Chromatin organisation > post-translational histone modification > histone phosphorylation > protein kinase (Haspin)
Oryza sativa Japonica Group, MapMan bin assignment (MapMan store resource 541)

Identifier: 12.3.3.3
Parent bin: Chromatin organisation > post-translational histone modification > histone phosphorylation

Genes assigned to this bin (1):
- LOC4344041 (serine/threonine-protein kinase haspin homolog)
